Pathway: Phosphotransferase system (PTS) - Shewanella vesiculosa
KEGG pathway svm02060
Organism: Shewanella vesiculosa (Prokaryotes > Bacteria > other Gammaproteobacteria > Shewanella)
Genes are placed on KEGG's reference pathway by orthology. The organism may not use every step.
Only part of this genome's gene assignments is listed here.
Class: Environmental Information Processing > Membrane transport

Interactions and regulation (reference wiring, genes placed by orthology):
  ptsP activates ptsP by phosphorylation.
  D-Glucose is linked to the complex of crr + ptsG (relation type not given).
  The complex of crr + ptsG is linked to D-Glucose 6-phosphate (relation type not given).
  Maltose/D-Glucose is linked to crr (relation type not given).
  crr is linked to Maltose 6'-phosphate/D-Glucose 6-phosphate (relation type not given).
  Arbutin/Salicin/Cellobiose is linked to crr (relation type not given).
  crr is linked to Arbutin 6-phosphate/Salicin 6-phosphate/6-Phospho-beta-D-glucosyl-(1,4)-D-glucose (relation type not given).
  Nitrogen is linked to ptsN (relation type not given).
  alpha,alpha-Trehalose is linked to crr (relation type not given).
  crr is linked to alpha,alpha'-Trehalose 6-phosphate (relation type not given).
  N-Acetylmuramate is linked to crr (relation type not given).
  crr is linked to N-Acetylmuramic acid 6-phosphate (relation type not given).

Genes:
  crr (KDH10_000746): PTS glucose transporter subunit IIA [K02777; EC 2.7.1.-]
  ptsG (KDH10_000297): PTS glucose transporter subunit IIBC [K02779; EC 2.7.1.199]
  ptsN (KDH10_003666): nitrogen PTS system EIIA component [K02806; EC 2.7.1.-]
  ptsP (KDH10_000747): phosphoenolpyruvate-protein phosphotransferase (PTS system enzyme I) [K08483; EC 2.7.3.9]
  ptsP (KDH10_004105): phosphotransferase system, enzyme I, PtsP [K08484; EC 2.7.3.9]
  ptsP (KDH10_000296): multiphosphoryl transfer protein [K23993; EC 2.7.3.9, 2.7.1.202]
